myo-inositol biosynthesis

Organism: Homo sapiens
Source: HumanCyc 17.1
This pathway was predicted computationally in this organism.

Reactions in order:
1. D-glucose-6-phosphate => 1D-myo-inositol (3)-monophosphate (EC 5.5.1.4; MYO-INOSITOL-1-PHOSPHATE-SYNTHASE-RXN)
   enzyme: Inositol-3-phosphate synthase 1, encoded by ISYNA1
2. H2O + 1D-myo-inositol (3)-monophosphate => myo-inositol + phosphate (EC 3.1.3.25; MYO-INOSITOL-1OR-4-MONOPHOSPHATASE-RXN)
   enzyme: Inositol monophosphatase 3, encoded by BPNT2. Note: Inositol monophosphatase is a key enzyme in the synthesis of inositol, the precursor of phosphatidylinositol and polyphosphoinositides. This enzyme is the probable pharmacological target of lithium therapy, used to treat manic-depressive illness. Three isoenzymes are known in humans, encoded by HS05783, HS06822 and HS02567, although only inositol monophosphatase 1 has been shown biochemically to catalyze the dephosphorylation of inositol monophosphates with high affinity. The HS02567 gene product has not been characterized biochemically yet. Homozygous null mutants in mice are neonatal lethal with growth retardation. Mutant embryo shows craniofacial abnormalities and shortened limbs.
   enzyme: inositol-3-phosphate monophosphatase, encoded by BPNT2. Note: Inositol monophosphatase is a key enzyme in the synthesis of inositol, the precursor of phosphatidylinositol and polyphosphoinositides. This enzyme is the probable pharmacological target of lithium therapy, used to treat manic-depressive illness. Three isoenzymes are known in humans, encoded by HS05783, HS06822 and HS02567, although only inositol monophosphatase 1 has been shown biochemically to catalyze the dephosphorylation of inositol monophosphates with high affinity. The HS02567 gene product has not been characterized biochemically yet. Homozygous null mutants in mice are neonatal lethal with growth retardation. Mutant embryo shows craniofacial abnormalities and shortened limbs.
   enzyme: myo-inositol-3-phosphate monophosphatase, encoded by IMPA2; evidence: experimental, PMID 17068342. Note: Inositol monophosphatase is a key enzyme in the synthesis of inositol, the precursor of phosphatidylinositol and polyphosphoinositides. This enzyme is the probable pharmacological target of lithium therapy, used to treat manic-depressive illness. Three isoenzymes are known in humans, encoded by HS05783, HS06822 and HS02567, although only inositol monophosphatase 1 has been shown biochemically to catalyze the dephosphorylation of inositol monophosphates with high affinity. The HS06822 gene encoding myo-inositol monophosphatase 2 has been mapped to chromosome 18p11.2. A full-length cDNA has been isolated and shared approximately 54% identity with the HS05783 gene encoding inositol monophosphatase 1 [PMID 9322233, 10822344]. myo-inositol monophosphatase 2 has a much lower affinity for monophosphorylated inositols than inositol monophosphatase 1, and it shows different expression pattern [PMID 17068342]. Like inositol monophosphatase 1, activity of IMPA2 was inhibited at high lithium and restricted magnesium concentrations [PMID 17068342]. IMPA2 forms homodimers in vivo [PMID 17068342, 17340635]. IMPA2 promoter activity is downregulated in a dose-dependent manner by lithium [PMID 15504365]. The enzyme comprises an alpha-beta protein with a five-layered sandwich of alpha-helices and beta-sheets, with overall structure similar to that of IMPA1, except for the loop regions [PMID 17340635]. The widely opened cavity of IMPA2, along with its low affinity towards monophosphate inositols, implies that the physiological substrate may be a larger compound than inositol monophosphate.
   enzyme: myo-inositol-3-phosphate monophosphatase, encoded by IMPA1; activated by Mg2+; evidence: experimental, PMID 17068342. Note: Inositol monophosphatase is a key enzyme in the synthesis of inositol, the precursor of phosphatidylinositol and polyphosphoinositides. This enzyme is the probable pharmacological target of lithium therapy, used to treat manic-depressive illness. Three isoenzymes are known in humans, encoded by HS05783, HS06822 and HS02567, although only inositol monophosphatase 1 has been shown biochemically to catalyze the dephosphorylation of inositol monophosphates with high affinity. A cDNA clone encoding inositol monophosphatase 1 has been isolated from a hippocampal library and expressed in bacteria, and the recombinant enzyme was purified and characterized [PMID 1377913]. Activity requires Mg2+, and is inhibited by Li+. The HS05783 gene, encoding inositol monophosphatase 1 monomer has been mapped to chromosome 8q21.13-q21.3 [PMID 9339367]. The enzyme exists as a dimer of identical subunits, each folded into a five-layered sandwich of three pairs of alpha-helices and two beta-sheets. The crystal structure has been studied [PMID 1332026, 8068621, 8718889].

Genes (4): ISYNA1, BPNT2, IMPA2, IMPA1

Identifier: PWY-2301
Synonyms: myo-inositol biosynthesis
Pathway class: Cyclitol Biosynthesis
Evidence: computational
